Benzoate degradation - Aquirufa antheringensis
KEGG pathway aanh00362
Organism: Aquirufa antheringensis (Prokaryotes > Bacteria > Bacteroidota > Aquirufa)
Projected from a reference pathway through KEGG orthologs, so not all of it need apply to this organism.
Class: Metabolism > Xenobiotics biodegradation and metabolism

Reactions:
* 3-Oxoadipyl-CoA => Succinyl-CoA + Acetyl-CoA. Succinyl-CoA + Acetyl-CoA <=> CoA + 3-Oxoadipyl-CoA (R00829, EC 2.3.1.16). Catalysed by acetyl-CoA acyltransferase: G9X63_07525.
* 2-Carboxy-2,5-dihydro-5-oxofuran-2-acetate <=> 2-Oxo-2,3-dihydrofuran-5-acetate. 2-Carboxy-2,5-dihydro-5-oxofuran-2-acetate <=> 2-Oxo-2,3-dihydrofuran-5-acetate + CO2 (R03470, EC 4.1.1.44). Catalysed by 4-carboxymuconolactone decarboxylase: G9X63_05005.
* 3-Hydroxypimeloyl-CoA => 3-Oxopimeloyl-CoA. 3-Hydroxypimeloyl-CoA + NAD+ <=> 3-Oxopimeloyl-CoA + NADH + H+ (R05305, EC 1.1.1.35). Catalysed by 3-hydroxyacyl-CoA dehydrogenase: G9X63_07530.
* 3-Oxopimeloyl-CoA => Glutaryl-CoA. 3-Oxopimeloyl-CoA + CoA <=> Glutaryl-CoA + Acetyl-CoA (R05586, EC 2.3.1.16). Catalysed by acetyl-CoA acyltransferase: G9X63_07525.
* Acetoacetyl-CoA => Acetyl-CoA. 2 Acetyl-CoA <=> CoA + Acetoacetyl-CoA (R00238, EC 2.3.1.16). Catalysed by acetyl-CoA acyltransferase: G9X63_07525.
